A KEGG organism pathway
Organism: Oppia nitens (Eukaryotes > Animals > other Arthropods > Chelicerates)
Derived from the reference map by orthology, which does not show that the pathway is active here.
Only part of this genome's gene assignments is listed here.

## Genes
  mts (128953260): serine/threonine-protein phosphatase 2A catalytic subunit [K04382; EC 3.1.3.16]
  128952742: serine/threonine-protein phosphatase 2A regulatory subunit B' [K11584]
  Hel25E (128953995): ATP-dependent RNA helicase UAP56/SUB2 [K12812; EC 5.6.2.7]
  mago (128952724): protein mago nashi [K12877]
  128952806: ATP-dependent RNA helicase [K13025; EC 5.6.2.7]
  Cpsf5 (128962294): cleavage and polyadenylation specificity factor subunit 5 [K14397]
  Wdr82 (128959460): COMPASS component SWD2 [K14962]

This pathway is mRNA surveillance pathway - Oppia nitens.
KEGG pathway ont03015
Class: Genetic Information Processing > Translation

The mRNA surveillance pathway is a quality control mechanism that detects and degrades abnormal mRNAs. These pathways include nonsense-mediated mRNA decay (NMD), nonstop mRNA decay (NSD), and no-go decay (NGD). NMD is a mechanism that eliminates mRNAs containing premature translation-termination codons (PTCs). In vertebrates, PTCs trigger efficient NMD when located upstream of an exon junction complex (EJC). Upf3, together with Upf1 and Upf2, may signal the presence of the PTC to the 5'end of the transcript, resulting in decapping and rapid exonucleolytic digestion of the mRNA. In the NSD pathway, which targets mRNAs lacking termination codons, the ribosome is believed to translate through the 3' untranslated region and stall at the end of the poly(A) tail. NSD involves an eRF3-like protein, Ski7p, which is hypothesized to bind the empty A site of the ribosome and recruit the exosome to degrade the mRNA from the 3' end. NGD targets mRNAs with stalls in translation elongation for endonucleolytic cleavage in a process involving the Dom34 and Hbs1 proteins.
